A KEGG organism pathway
Organism: Pseudomonas luteola (Prokaryotes > Bacteria > other Gammaproteobacteria > Pseudomonas)
Derived from the reference map by orthology, which does not show that the pathway is active here.

[Reaction sequence 1]
Step 1: L-Glutamate => N-Acetyl-L-glutamate. Acetyl-CoA + L-Glutamate <=> CoA + N-Acetyl-L-glutamate (R00259, EC 2.3.1.1). Catalysed by glutamate N-acetyltransferase / amino-acid N-acetyltransferase: argJ (FOB45_10435); amino-acid N-acetyltransferase: argA (FOB45_23400); N-acetylglutamate synthase: FOB45_05590.
Step 2: N-Acetyl-L-glutamate => N-Acetyl-L-glutamate 5-phosphate. ATP + N-Acetyl-L-glutamate <=> ADP + N-Acetyl-L-glutamate 5-phosphate (R02649, EC 2.7.2.8). Catalysed by acetylglutamate kinase: argB (FOB45_24715).
Step 3: N-Acetyl-L-glutamate 5-phosphate => N-Acetyl-L-glutamate 5-semialdehyde. N-Acetyl-L-glutamate 5-semialdehyde + Orthophosphate + NADP+ <=> N-Acetyl-L-glutamate 5-phosphate + NADPH + H+ (R03443, EC 1.2.1.38). Catalysed by N-acetyl-gamma-glutamyl-phosphate reductase: argC (FOB45_26465).
Step 4: N-Acetyl-L-glutamate 5-semialdehyde => N-Acetylornithine. N-Acetylornithine + 2-Oxoglutarate <=> N-Acetyl-L-glutamate 5-semialdehyde + L-Glutamate (R02283, EC 2.6.1.11). Catalysed by acetylornithine/N-succinyldiaminopimelate aminotransferase: FOB45_06645.
Step 5: N-Acetylornithine => L-Ornithine. N-Acetylornithine + H2O <=> Acetate + L-Ornithine (R00669, EC 3.5.1.16). Catalysed by acetylornithine deacetylase: argE (FOB45_23405). Alternatively: N-Acetylornithine + L-Glutamate <=> L-Ornithine + N-Acetyl-L-glutamate (R02282, EC 2.3.1.35). Catalysed by glutamate N-acetyltransferase / amino-acid N-acetyltransferase: argJ.

[Reaction sequence 2]
Step 1: Carbamoyl phosphate + L-Ornithine => L-Citrulline. Carbamoyl phosphate + L-Ornithine <=> Orthophosphate + L-Citrulline (R01398, EC 2.1.3.3). Catalysed by ornithine carbamoyltransferase: FOB45_07615, argF (FOB45_11570).
Step 2: L-Citrulline + L-Aspartate => N-(L-Arginino)succinate. ATP + L-Citrulline + L-Aspartate <=> AMP + Diphosphate + N-(L-Arginino)succinate (R01954, EC 6.3.4.5). Catalysed by argininosuccinate synthase: FOB45_17895.
Step 3: N-(L-Arginino)succinate => L-Arginine + Fumarate. N-(L-Arginino)succinate <=> Fumarate + L-Arginine (R01086, EC 4.3.2.1). Catalysed by argininosuccinate lyase: argH (FOB45_03720), argH (FOB45_24315).

[Reaction sequence 3 (genes listed for only part of it)]
Step 1: Ammonia => L-Glutamine. ATP + L-Glutamate + Ammonia <=> ADP + Orthophosphate + L-Glutamine (R00253, EC 6.3.1.2). Catalysed by glutamine synthetase: FOB45_24965, FOB45_08670, FOB45_08680, FOB45_26390.
Step 2: L-Glutamine => Carbamoyl phosphate. 2 ATP + L-Glutamine + HCO3- + H2O <=> 2 ADP + Orthophosphate + L-Glutamate + Carbamoyl phosphate (R00575, EC 6.3.5.5). Catalysed by carbamoyl-phosphate synthase large subunit: carB (FOB45_23015); carbamoyl-phosphate synthase small subunit: carA (FOB45_23025).
Step 3: Carbamoyl phosphate => L-Citrulline. Reaction R01398 (FOB45_07615, argF), as in step 1 of reaction sequence 2.
Step 4: L-Citrulline => N-(L-Arginino)succinate. Reaction R01954 (FOB45_17895), as in step 2 of reaction sequence 2.
Step 5: N-(L-Arginino)succinate => L-Arginine. Reaction R01086 (argH), as in step 3 of reaction sequence 2.
Step 6: L-Arginine => CO2 + Ammonia. Reaction R13308. No gene is listed for this step.

[Further reactions]
  N-Acetyl-L-citrulline => L-Citrulline. N-Acetyl-L-citrulline + H2O <=> Acetate + L-Citrulline (R09107, EC 3.5.1.16). Catalysed by acetylornithine deacetylase: argE.
  L-Glutamate <=> Ammonia. L-Glutamate + NAD+ + H2O <=> 2-Oxoglutarate + Ammonia + NADH + H+ (R00243, EC 1.4.1.2). Catalysed by glutamate dehydrogenase: FOB45_17115.
  Ammonia <=> Carbamoyl phosphate. ATP + Ammonia + HCO3- <=> ADP + Carbamoyl phosphate + H2O (R00150, EC 2.7.2.2). Catalysed by carbamate kinase: arcC (FOB45_07610).
  L-Arginine <=> L-Citrulline. L-Arginine + H2O <=> L-Citrulline + Ammonia (R00552, EC 3.5.3.6). Catalysed by arginine deiminase: arcA (FOB45_07620).
  L-Glutamine => Ammonia. L-Glutamine + H2O <=> L-Glutamate + Ammonia (R00256, EC 3.5.1.2, 6.3.5.5). Catalysed by glutaminase: glsB (FOB45_21260); carbamoyl-phosphate synthase large subunit: carB; carbamoyl-phosphate synthase small subunit: carA.
  Urea <=> Urea-1-carboxylate. ATP + Urea + HCO3- <=> ADP + Orthophosphate + Urea-1-carboxylate (R00774, EC 6.3.4.6). Catalysed by urea/guanidine carboxylase: uca (FOB45_19200).
  Urea-1-carboxylate => CO2. Urea-1-carboxylate + H2O <=> 2 CO2 + 2 Ammonia (R00005, EC 3.5.1.54). Catalysed by allophanate hydrolase: atzF (FOB45_19205), atzF (FOB45_03030).
  Urea => Ammonia + HCO3-. Urea + 2 H2O <=> HCO3- + 2 Ammonia (R13420, EC 3.5.1.5). Catalysed by urease subunit alpha: ureC (FOB45_09750); urease subunit beta: FOB45_09755; urease subunit gamma: FOB45_09770.
  2-Oxoglutarate => L-Glutamate. L-Alanine + 2-Oxoglutarate <=> Pyruvate + L-Glutamate (R00258, EC 2.6.1.2). Catalysed by alanine-synthesizing transaminase: FOB45_12555.
  2-Oxoglutarate => L-Glutamate. L-Aspartate + 2-Oxoglutarate <=> Oxaloacetate + L-Glutamate (R00355, EC 2.6.1.1). Catalysed by aspartate aminotransferase: FOB45_15450.

[Other genes on the map]
  FOB45_16915: hypothetical protein [K05826]

Name of this pathway: Arginine biosynthesis - Pseudomonas luteola
KEGG pathway plul00220
Class: Metabolism > Amino acid metabolism

[Modules complete in this genome]
  Ornithine biosynthesis, glutamate => ornithine (M00028)
  Arginine biosynthesis, ornithine => arginine (M00844)
